# Motor proteins - Oryctolagus cuniculus (rabbit)
KEGG pathway ocu04814
Organism: Oryctolagus cuniculus (rabbit) (Eukaryotes > Animals > Mammals > Lagomorpha)
Projected from a reference pathway through KEGG orthologs, so not all of it need apply to this organism.
Class: Cellular Processes > Cell motility

Genes:
  DCTN1 (100346609): dynactin subunit 1 isoform X1 [K04648]
  100008822: actin beta/gamma 1 [K05692]
  ACTB (100009272): actin beta [K05692]
  100341037: actin beta/gamma 1 [K05692]
  MYL1 (100009400): myosin light chain 1/3, skeletal muscle isoform [K05738]
  TNNC1 (100347570): troponin C1, slow skeletal and cardiac type [K05865]
  TUBA1B (100009327): tubulin alpha-1B chain [K07374]
  TUBA1A (100340483): tubulin alpha-1A chain [K07374]
  100340939: tubulin alpha [K07374]
  100346652: tubulin alpha-1C chain-like [K07374]
  100348075: tubulin alpha-1B chain-like [K07374]
  TUBA3E (100349209): tubulin alpha-3 chain [K07374]
  100350027: tubulin alpha-3 chain [K07374]
  100350046: tubulin alpha-3 chain [K07374]
  100350967: tubulin alpha-3 chain [K07374]
  TUBAL3 (100353478): tubulin alpha like 3 [K07374]
  TUBA4A (100354352): tubulin alpha 4a [K07374]
  TUBA8 (100355248): tubulin alpha 8 [K07374]
  100357567: tubulin alpha-1C chain [K07374]
  TUBB3 (100341581): tubulin beta-3 chain [K07375]
  TUBB1 (100347858): tubulin beta 1 class VI [K07375]
  TUBB4A (100348290): tubulin beta 4A class IVa [K07375]
  TUBB2A (100349792): tubulin beta-2A chain [K07375]
  TUBB2B (100350045): tubulin beta-2B chain [K07375]
  TUBB6 (100350252): tubulin beta 6 class V [K07375]
  TUBB (100358689): tubulin beta class I [K07375]
  TUBB4B (127488679): tubulin beta [K07375]
  MYO3A (100338509): myosin-IIIa [K08834; EC 2.7.11.1]
  MYO3B (100348063): myosin-IIIb isoform X1 [K08834; EC 2.7.11.1]
  100349893: tropomyosin 3 [K09290]
  TPM3 (100351420): tropomyosin 3 [K09290]
  MYL2 (100353304): myosin light chain 2 [K10351]
  MYH9 (100009001): myosin heavy chain 9 [K10352]
  MYH10 (100009002): myosin heavy chain 10 [K10352]
  MYH11 (100009145): myosin-11 [K10352]
  ACTA1 (100009506): actin, alpha skeletal muscle [K10354]
  MYO1A (100337769): unconventional myosin-Ia isoform X2 [K10356]
  MYO1E (100338007): unconventional myosin-Ie [K10356]
  MYO1H (100339616): unconventional myosin-Ih isoform X1 [K10356]
  MYO1G (100342965): unconventional myosin-Ig [K10356]
  MYO1C (100343338): unconventional myosin-Ic isoform X1 [K10356]
  MYO1B (100344400): unconventional myosin-Ib isoform X1 [K10356]
  MYO1D (100354887): unconventional myosin-Id isoform X1 [K10356]
  MYO1F (100357527): unconventional myosin-If [K10356]
  MYO5B (100008736): unconventional myosin-Vb [K10357]
  MYO5A (100346225): unconventional myosin-Va isoform X1 [K10357]
  MYO5C (100346740): unconventional myosin-Vc [K10357]
  MYO6 (100351334): unconventional myosin-VI isoform X4 [K10358]
  MYO7A (100350543): unconventional myosin-VIIa isoform X1 [K10359]
  MYO9B (100343951): unconventional myosin-IXb [K10360]
  MYO9A (100352280): unconventional myosin-IXa isoform X1 [K10360]
  MYO15B (100345386): myosin XVB [K10361]
  MYO18A (100343337): unconventional myosin-XVIIIa isoform X1 [K10362]
  MYO18B (100350954): unconventional myosin-XVIIIb isoform X1 [K10362]
  CAPZA2 (100126568): F-actin-capping protein subunit alpha-2 [K10364]
  CAPZA1 (100349335): F-actin-capping protein subunit alpha-1 isoform X2 [K10364]
  100351873: F-actin-capping protein subunit alpha-1-like [K10364]
  CAPZA3 (100358093): F-actin-capping protein subunit alpha-3 [K10364]
  CAPZB (100345952): F-actin-capping protein subunit beta isoform X2 [K10365]
  103348163: F-actin-capping protein subunit beta-like [K10365]
  TNNI1 (100337828): troponin I, slow skeletal muscle [K10371]
  TPM1 (100125989): tropomyosin alpha-1 chain [K10373]
  TPM2 (100125984): tropomyosin beta chain [K10374]
  TPM4 (100343175): tropomyosin 4 [K10375]
  100350846: tubulin gamma [K10389]
  TUBG2 (100351097): tubulin gamma [K10389]
  TUBD1 (100351283): tubulin delta [K10390]
  TUBE1 (100340587): tubulin epsilon [K10391]
  KIF1B (100355710): kinesin-like protein KIF1B [K10392]
  103345648: kinesin-like protein KIF2C [K10393]
  KIF3A (100008869): kinesin family member 3A [K10394]
  KIF4A (100346660): kinesin family member 4 [K10395]
  KIF5A (100339597): kinesin heavy chain isoform X2 [K10396; EC 5.6.1.3]
  KIF5C (100348141): kinesin heavy chain [K10396; EC 5.6.1.3]
  KIF5B (100352693): kinesin-1 heavy chain isoform X1 [K10396; EC 5.6.1.3]
  KIF6 (100346720): kinesin-like protein KIF6 isoform X1 [K10397]
  KIF11 (100346135): kinesin family member 11 [K10398]
  KIF12 (100355896): kinesin family member 12 [K10399]
  KIF15 (100337803): kinesin family member 15 [K10400]
  KIF18A (100345219): kinesin family member 18A [K10401]
  KIF20B (100339334): kinesin-like protein KIF20B isoform X1 [K10402]
  KIF20A (100345407): kinesin-like protein KIF20A isoform X1 [K10402]
  KIF22 (127488989): kinesin-like protein KIF22 [K10403]
  127491459: LOW QUALITY PROTEIN: kinesin-like protein KIF22 [K10403]
  KIF26B (100349172): kinesin family member 26 [K10404]
  KIFC1 (100338825): kinesin-like protein KIFC1 isoform X1 [K10405; EC 5.6.1.4]
  KLC4 (100353930): kinesin light chain [K10407]
  KLC1 (100354735): kinesin light chain [K10407]
  KLC2 (127489739): kinesin light chain [K10407]
  DNAH11 (100008870): dynein axonemal heavy chain 11 isoform X1 [K10408]
  DNAH7 (100339642): dynein axonemal heavy chain 7 isoform X1 [K10408]
  DNAH6 (100341245): dynein axonemal heavy chain 6 [K10408]
  DNAH8 (100345687): dynein axonemal heavy chain 8 [K10408]
  DNAH1 (100345761): dynein axonemal heavy chain 1 isoform X1 [K10408]
  DNAH2 (100351600): dynein axonemal heavy chain 2 isoform X1 [K10408]
  DNAH14 (100351682): dynein axonemal heavy chain 14 isoform X1 [K10408]
  DNAH3 (100351741): dynein axonemal heavy chain 3 isoform X1 [K10408]
  DNAH12 (100353849): dynein axonemal heavy chain 12 [K10408]
  DNAH9 (100358903): dynein axonemal heavy chain 9 [K10408]
  DNAH17 (103346589): dynein axonemal heavy chain 17 [K10408]
  DNAH10 (103346609): dynein axonemal heavy chain 10 [K10408]
  DNAH5 (108177248): dynein axonemal heavy chain 5 [K10408]
  DNAI1 (100349624): dynein axonemal intermediate chain 1 isoform X1 [K10409]
  DNALI1 (100358390): axonemal dynein light intermediate polypeptide 1 [K10410]
  DNAL1 (100342740): dynein axonemal light chain 1 [K10411]
  DNAL4 (100359030): dynein axonemal light chain 4 [K10412]
  DYNC1H1 (100357012): dynein cytoplasmic 1 heavy chain 1 [K10413]
  DYNC2H1 (100344127): cytoplasmic dynein 2 heavy chain 1 isoform X2 [K10414]
  DYNC1I1 (100338905): dynein cytoplasmic 1 intermediate chain [K10415]
  DYNC1I2 (100347146): dynein cytoplasmic 1 intermediate chain [K10415]
  DYNC1LI1 (100346810): cytoplasmic dynein 1 light intermediate chain 1 [K10416]
  DYNC1LI2 (100349997): cytoplasmic dynein 1 light intermediate chain 2 [K10416]
  DYNC2LI1 (100357297): cytoplasmic dynein 2 light intermediate chain 1 isoform X1 [K10417]
  DYNLL1 (100008650): dynein light chain 1, cytoplasmic [K10418]
  DYNLL2 (100341461): dynein light chain 2, cytoplasmic [K10418]
  103351757: dynein light chain 1, cytoplasmic [K10418]
  DYNLRB1 (100346957): dynein light chain roadblock-type 1 [K10419]
  DYNLRB2 (100354856): dynein light chain roadblock-type 2 [K10419]
  100358485: dynein light chain roadblock-type 1-like [K10419]
  DYNLT1 (100339491): dynein light chain Tctex-type 1 isoform X1 [K10420]
  DYNLT3 (100340863): dynein light chain Tctex-type 3 [K10420]
  127483176: dynein light chain Tctex-type 3-like [K10420]
  DCTN2 (100339187): dynactin 2 [K10424]
  DCTN3 (100341741): dynactin 3 [K10425]
  DCTN4 (100345319): dynactin 4 [K10426]
  DCTN5 (100349573): dynactin 5 [K10427]
  DCTN6 (100342867): dynactin 6 [K10428]
  CENPE (100343917): centromeric protein E [K11498]
  TNNC2 (100009341): troponin [K12042]
  ACTA2 (100009271): actin, alpha 2, smooth muscle, aorta [K12313]
  ACTC1 (100340339): actin, alpha, cardiac muscle 1 [K12314]
  ACTG2 (100350318): actin, gamma 2, smooth muscle, enteric [K12315]
  MYO10 (100348074): myosin X [K12559]
  MYL3 (100347740): myosin light chain 3 [K12749]
  MYL4 (100345621): myosin light chain 4 [K12750]
  MYL6 (100349824): myosin light polypeptide 6 [K12751]
  100355039: myosin light polypeptide 6-like [K12751]
  103348296: myosin light chain 6B [K12751]
  108176653: myosin light chain 6 [K12751]
  MYL6B (127487399): myosin light chain 6 [K12751]
  MYL7 (127492634): myosin regulatory light chain 7 [K12754]
  MYL9 (100343384): myosin light chain 9 [K12755]
  MYL10 (100341579): myosin regulatory light chain 10 [K12756]
  100345591: myosin regulatory light chain 12B [K12757]
  100346112: myosin regulatory light polypeptide 9 [K12757]
  MYL11 (100009542): myosin regulatory light chain 2, skeletal muscle isoform type 2 [K12758]
  STARD9 (100339086): StAR-related lipid transfer protein 9 [K16491]
  HOOK3 (100347440): protein Hook homolog 3 isoform X1 [K16536]
  ACTR1A (100341458): ARP1 actin-related protein 1 homolog A, centractin alpha [K16575]
  ACTR1B (100342525): ARP1 actin-related protein 1 homolog B, centractin beta [K16575]
  ACTR10 (100338265): actin-related protein 10 [K16576]
  BICDL2 (100342414): BICD family-like cargo adapter 2 isoform X1 [K16756]
  KIF23 (100343765): kinesin-like protein KIF23 isoform X1 [K17387]
  MYO16 (100357996): myosin XVI [K17481]
  MYH7 (100101566): myosin-7 [K17751]
  MYH6 (100125987): myosin-6 [K17751]
  KIF13B (100338801): kinesin-like protein KIF13B isoform X1 [K17914]
  KIF13A (100343606): kinesin-like protein KIF13A isoform X1 [K17914]
  KIF14 (100358026): kinesin family member 14 [K17915]
  KIF16B (100347891): kinesin-like protein KIF16B isoform X1 [K17916]
  KIF3B (100342187): kinesin-like protein KIF3B isoform X2 [K20196]
  KIF3C (100355606): kinesin family member 3C [K20197]
  KIF17 (100341628): kinesin-like protein KIF17 [K20198]
  MYO7B (100357478): unconventional myosin-VIIb [K21868]
  KIF21A (100345420): kinesin-like protein KIF21A [K24185]
  KIF21B (100356736): kinesin-like protein KIF21B isoform X1 [K24185]
  KIF27 (100355239): kinesin family member 27 [K24186]
  100008687: myosin heavy chain 1/2/3/4/8/13/7B/15 [K24220]
  MYH3 (100009406): myosin-3 [K24220]
  MYH4 (100009548): myosin heavy chain 1/2/3/4/8/13/7B/15 [K24220]
  MYH1 (100125991): myosin-4 [K24220]
  MYH13 (100302407): myosin-13 [K24220]
  100303760: myosin heavy chain 1/2/3/4/8/13/7B/15 [K24220]
  100354450: myosin heavy chain 1/2/3/4/8/13/7B/15 [K24220]
  MYH7B (100356178): myosin heavy chain 1/2/3/4/8/13/7B/15 [K24220]
  DNAI3 (100356639): dynein axonemal intermediate chain 3 isoform X1 [K24722]
  DNAI4 (100351421): dynein axonemal intermediate chain 4 isoform X1 [K24723]
  KIFAP3 (100345771): kinesin-associated protein 3 isoform X1 [K25388]
  DYNLT2 (100344787): dynein light chain Tctex-type protein 2 isoform X1 [K25419]
  127485497: dynein light chain Tctex-type protein 2 [K25419]
  DYNLT4 (100348908): dynein light chain Tctex-type 4 [K25420]
  DYNLT5 (100354797): dynein light chain Tctex-type 5 [K25421]
  MYO19 (100357003): myosin XIX [K25838]
  KIF18B (100340694): kinesin family member 18B [K26156]
